Organism: Daucus carota
Source: MapMan bin assignment (PLAZA 5.0)

P-aminobenzoate biosynthesis (3):
DCAR_015314, DCAR_013125, DCAR_003114

Pterin biosynthesis (6):
DCAR_017507, DCAR_026708, DCAR_023699, DCAR_020685, DCAR_009071, DCAR_026707

Bifunctional dihydropterin diphosphokinase and dihydropteroate synthase (1):
DCAR_004043

Dihydrofolate synthetase (1):
DCAR_024416

Dihydrofolate reductase (2):
DCAR_003660, DCAR_022987

Folyl-polyglutamate synthetase (2):
DCAR_020536, DCAR_024867

(THF) interconversions (8):
DCAR_005464, DCAR_005808, DCAR_015946, DCAR_016523, DCAR_024372, DCAR_025144, DCAR_027487, DCAR_031738

Gamma-glutamyl hydrolase (1):
DCAR_019604

Deformylase (2):
DCAR_006838, DCAR_008499

MapMan bin: Coenzyme metabolism > tetrahydrofolate metabolism
Identifier: 7.5
Parent bin: Coenzyme metabolism
Child terms with annotated genes: Coenzyme metabolism > tetrahydrofolate metabolism > p-aminobenzoate biosynthesis (3); Coenzyme metabolism > tetrahydrofolate metabolism > pterin biosynthesis (6); Coenzyme metabolism > tetrahydrofolate metabolism > bifunctional dihydropterin diphosphokinase and dihydropteroate synthase (1); Coenzyme metabolism > tetrahydrofolate metabolism > dihydrofolate synthetase (1); Coenzyme metabolism > tetrahydrofolate metabolism > dihydrofolate reductase (2); Coenzyme metabolism > tetrahydrofolate metabolism > folyl-polyglutamate synthetase (2); Coenzyme metabolism > tetrahydrofolate metabolism > tetrahydrofolate (THF) interconversions (8); Coenzyme metabolism > tetrahydrofolate metabolism > gamma-glutamyl hydrolase (GGH) (1); Coenzyme metabolism > tetrahydrofolate metabolism > tetrahydrofolate deformylase (PURU) (2)
